IMP biosynthesis via de novo pathway in Allofrancisella guangzhouensis

Class: Purine metabolism. Proteins placed by automatic annotation (unreviewed entries).

Sub-pathway: IMP from 5-formamido-1-(5-phospho-D-ribosyl)imidazole-4-carboxamide
Step 1 of 1: IMP cyclohydrolase (EC 3.5.4.10); phosphoribosylaminoimidazolecarboxamide formyltransferase (EC 2.1.2.3). Genes: purH (SD28_02130, A0A0A8E8R5)
  IMP + H2O = 5-formamido-1-(5-phospho-D-ribosyl)imidazole-4-carboxamide [RHEA:18445]
  (6R)-10-formyltetrahydrofolate + 5-amino-1-(5-phospho-beta-D-ribosyl)imidazole-4-carboxamide = 5-formamido-1-(5-phospho-D-ribosyl)imidazole-4-carboxamide + (6S)-5,6,7,8-tetrahydrofolate [RHEA:22192]

Sub-pathway: N(1)-(5-phospho-D-ribosyl)glycinamide from 5-phospho-alpha-D-ribose 1-diphosphate
Step 1 of 2: amidophosphoribosyltransferase (EC 2.4.2.14). Genes: purF (SD28_01810, A0A0A8E8K7)
  5-phospho-beta-D-ribosylamine + L-glutamate + diphosphate = 5-phospho-alpha-D-ribose 1-diphosphate + L-glutamine + H2O [RHEA:14905]

Sub-pathway: N(2)-formyl-N(1)-(5-phospho-D-ribosyl)glycinamide from N(1)-(5-phospho-D-ribosyl)glycinamide (10-formyl THF route)
Step 1 of 1: phosphoribosylglycinamide formyltransferase 1 (EC 2.1.2.2). Genes: purN (SD28_00035, A0A0A8E2F8)
  N(1)-(5-phospho-beta-D-ribosyl)glycinamide + (6R)-10-formyltetrahydrofolate = N(2)-formyl-N(1)-(5-phospho-beta-D-ribosyl)glycinamide + (6S)-5,6,7,8-tetrahydrofolate + H(+) [RHEA:15053]

Sub-pathway: 5-amino-1-(5-phospho-D-ribosyl)imidazole from N(2)-formyl-N(1)-(5-phospho-D-ribosyl)glycinamide
Step 1 of 2: phosphoribosylformylglycinamidine synthase (EC 6.3.5.3). Genes: purL (SD28_01815, A0A0A8E4E7)
  N(2)-formyl-N(1)-(5-phospho-beta-D-ribosyl)glycinamide + L-glutamine + ATP + H2O = 2-formamido-N(1)-(5-O-phospho-beta-D-ribosyl)acetamidine + L-glutamate + ADP + phosphate + H(+) [RHEA:17129]
Step 2 of 2: phosphoribosylformylglycinamidine cyclo-ligase (EC 6.3.3.1). Genes: purM (SD28_00045, A0A0A8E1T0)
  2-formamido-N(1)-(5-O-phospho-beta-D-ribosyl)acetamidine + ATP = 5-amino-1-(5-phospho-beta-D-ribosyl)imidazole + ADP + phosphate + H(+) [RHEA:23032]

Sub-pathway: 5-amino-1-(5-phospho-D-ribosyl)imidazole-4-carboxylate from 5-amino-1-(5-phospho-D-ribosyl)imidazole (N5-CAIR route)
Step 1 of 2: 5-(carboxyamino)imidazole ribonucleotide synthase (EC 6.3.4.18). Genes: purK (SD28_00025, A0A0A8E3I2)
  5-amino-1-(5-phospho-beta-D-ribosyl)imidazole + hydrogencarbonate + ATP = 5-carboxyamino-1-(5-phospho-D-ribosyl)imidazole + ADP + phosphate + 2 H(+) [RHEA:19317]
Step 2 of 2: 5-(carboxyamino)imidazole ribonucleotide mutase (EC 5.4.99.18). Genes: purE (SD28_00030, A0A0A8EBI0)
  5-carboxyamino-1-(5-phospho-D-ribosyl)imidazole + H(+) = 5-amino-1-(5-phospho-D-ribosyl)imidazole-4-carboxylate [RHEA:13193]

Sub-pathway: 5-amino-1-(5-phospho-D-ribosyl)imidazole-4-carboxamide from 5-amino-1-(5-phospho-D-ribosyl)imidazole-4-carboxylate
Step 1 of 2: phosphoribosylaminoimidazolesuccinocarboxamide synthase (EC 6.3.2.6); phosphoribosylamine--glycine ligase (EC 6.3.4.13). Genes: purC (SD28_00040, A0A0A8E2J9)
  5-amino-1-(5-phospho-D-ribosyl)imidazole-4-carboxylate + L-aspartate + ATP = (2S)-2-[5-amino-1-(5-phospho-beta-D-ribosyl)imidazole-4-carboxamido]succinate + ADP + phosphate + 2 H(+) [RHEA:22628]
  5-phospho-beta-D-ribosylamine + glycine + ATP = N(1)-(5-phospho-beta-D-ribosyl)glycinamide + ADP + phosphate + H(+) [RHEA:17453]
Step 2 of 2: adenylosuccinate lyase (EC 4.3.2.2). Genes: SD28_01820 (A0A0A8E392)
  N(6)-(1,2-dicarboxyethyl)-AMP = fumarate + AMP [RHEA:16853]
  (2S)-2-[5-amino-1-(5-phospho-beta-D-ribosyl)imidazole-4-carboxamido]succinate = 5-amino-1-(5-phospho-beta-D-ribosyl)imidazole-4-carboxamide + fumarate [RHEA:23920]
